AGORA2 Bifidobacterium angulatum GT102: Propanoate metabolism
Organism: Bifidobacterium angulatum GT102
4 reactions and 7 genes.

reaction | equation | compartment | EC | gene rule | PMID
AACOAT: Acetoacetyl Coenzyme A:Acetate Coa-Transferase | Acetoacetate + ATP + CoA => Acetoacetyl-CoA + AMP + Diphosphate | cytosol | 6.2.1.16 | (Bifidobacterium_angulatum_GT102__.RAST.CDS.1340 or Bifidobacterium_angulatum_GT102__.RAST.CDS.661 or Bifidobacterium_angulatum_GT102__.RAST.CDS.1222 or Bifidobacterium_angulatum_GT102__.RAST.CDS.1242) and unknown gene | -
OBTFL: 2-Oxobutanoate formate lyase | 2-Oxobutanoate + CoA => Formate + Propanoyl-CoA | cytosol | 2.3.1.54 | Bifidobacterium_angulatum_GT102__.RAST.CDS.1151 | -
PTA2: Phosphate acetyltransferase | phosphate + Propanoyl-CoA => CoA + Propanoyl phosphate | cytosol | 2.3.1.8 | Bifidobacterium_angulatum_GT102__.RAST.CDS.1480 | -
PPAKr: Propionate kinase | ADP + Propanoyl phosphate <=> ATP + Propionate | cytosol | 2.7.2.1 | Bifidobacterium_angulatum_GT102__.RAST.CDS.1479 | -